Gut microbiome atlas model msp_0394: Phenylalanine metabolism
Organism: unclassified Parabacteroides (metagenomic species pangenome msp_0394)
7 reactions.
The model file names no subsystems; reactions are grouped by the subsystem or pathway that their identifiers have in BiGG, VMH, KEGG or MetaCyc, so a group may be only a fragment of its pathway.

1. L-Phenylalanine:2-oxoglutarate aminotransferase (rxn00493), EC 2.6.1.1, 2.6.1.1, 2.6.1.9, 2.6.1.5, 2.6.1.57, 2.6.1.58, 2.6.1.9
   2-Oxoglutarate + L-Phenylalanine <=> L-Glutamate + Phenylpyruvate  (cytosol)

2. Phenylpyruvate:oxygen oxidoreductase (hydroxylating,decarboxylating) (rxn00999), EC 1.13.11.27
   O2 + Phenylpyruvate => CO2 + 2-Hydroxyphenylacetate  (cytosol)

3. D-Phenylalanine:2-oxoglutarate aminotransferase (rxn01156), EC 2.6.1.21
   2-Oxoglutarate + D-Phenylalanine <=> Phenylpyruvate + D-Glutamate  (cytosol)

4. S-Adenosyl-L-methionine:caffeoyl-CoA 3-O-methyltransferase (rxn01426), EC 2.1.1.104
   S-Adenosyl-L-methionine + Caffeoyl-CoA => S-Adenosyl-homocysteine + H+ + Feruloyl-CoA  (cytosol)

5. Phenylacetate:CoA ligase (rxn01842), EC 6.2.1.30
   ATP + CoA + PACT => PPi + AMP + Phenylacetyl-CoA  (cytosol)

6. (S)-3-hydroxyacyl-CoA:NAD+ oxidoreductase (rxn04750), EC 1.1.1.35
   NADH + H+ + 3-Oxoadipyl-CoA => NAD + (3S)-3-Hydroxyadipyl-CoA  (cytosol)

7. (3S)-3-hydroxyacyl-CoA hydro-lyase (rxn04751), EC 4.2.1.17
   H2O + 5-Carboxy-2-pentenoyl-CoA => (3S)-3-Hydroxyadipyl-CoA  (cytosol)